Organism: Sphingorhabdus lacus. Proteins placed by automatic annotation (unreviewed entries).

Sub-pathway: iminoaspartate from L-aspartate (oxidase route)
Step 1 of 1: L-aspartate oxidase (EC 1.4.3.16). Genes: EUU25_09720 (A0A6I6LEW5)
  L-aspartate + O2 = iminosuccinate + H2O2 [RHEA:25876]

Sub-pathway: quinolinate from L-kynurenine
Step 2 of 3: kynureninase (EC 3.7.1.3). Genes: kynU (EUU25_01960, A0A6I6LB74)
  L-kynurenine + H2O = anthranilate + L-alanine + H(+) [RHEA:16813]
  3-hydroxy-L-kynurenine + H2O = 3-hydroxyanthranilate + L-alanine + H(+) [RHEA:25143]

Sub-pathway: quinolinate from iminoaspartate
Step 1 of 1: quinolinate synthase (EC 2.5.1.72). Genes: nadA (EUU25_09945, A0A6I6L485)
  iminosuccinate + dihydroxyacetone phosphate = quinolinate + phosphate + 2 H2O + H(+) [RHEA:25888]

Sub-pathway: nicotinate D-ribonucleotide from quinolinate
Step 1 of 1: nicotinate-nucleotide diphosphorylase (carboxylating) (EC 2.4.2.19). Genes: nadC (EUU25_09940, A0A6I6L570)
  nicotinate beta-D-ribonucleotide + CO2 + diphosphate = quinolinate + 5-phospho-alpha-D-ribose 1-diphosphate + 2 H(+) [RHEA:12733]

Sub-pathway: deamido-NAD(+) from nicotinate D-ribonucleotide
Step 1 of 1: nicotinate-nucleotide adenylyltransferase (EC 2.7.7.18). Genes: nadD (EUU25_13960, A0A6I6LAM4)
  nicotinate beta-D-ribonucleotide + ATP + H(+) = deamido-NAD(+) + diphosphate [RHEA:22860]

Sub-pathway: NAD(+) from deamido-NAD(+) (L-Gln route)
Step 1 of 1: NAD(+) synthase (glutamine-hydrolyzing) (EC 6.3.5.1). Genes: nadE (EUU25_12945, A0A6I6L614)
  deamido-NAD(+) + L-glutamine + ATP + H2O = L-glutamate + AMP + diphosphate + NAD(+) + H(+) [RHEA:24384]

Pathway: NAD(+) biosynthesis (cofactor biosynthesis) in Sphingorhabdus lacus.
